A KEGG organism pathway
Organism: Streptomyces liangshanensis (Prokaryotes > Bacteria > Actinomycetota > Streptomyces)
The steps and any description are KEGG's general ones. This genome's genes are matched to them by orthology.

Reaction sequence 1:
Step 1: Chorismate => 3-[(1-Carboxyvinyl)oxy]benzoate. Chorismate <=> 3-[(1-Carboxyvinyl)oxy]benzoate + H2O (R10666, EC 4.2.1.151). Catalysed by chorismate dehydratase: HA039_13960.
Step 2: 3-[(1-Carboxyvinyl)oxy]benzoate => 6-Amino-6-deoxyfutalosine. S-Adenosyl-L-methionine + 3-[(1-Carboxyvinyl)oxy]benzoate + H2O <=> 6-Amino-6-deoxyfutalosine + L-Methionine + HCO3- (R10667, EC 2.5.1.120). Catalysed by aminodeoxyfutalosine synthase: mqnE (HA039_13980).
Step 3: 6-Amino-6-deoxyfutalosine => Futalosine. 6-Amino-6-deoxyfutalosine + H2O <=> Futalosine + Ammonia (R10695, EC 3.5.4.40). Catalysed by aminodeoxyfutalosine deaminase: HA039_08885.
Step 4: Futalosine => Dehypoxanthine futalosine. Futalosine + H2O <=> Dehypoxanthine futalosine + Hypoxanthine (R08587, EC 3.2.2.26). Catalysed by futalosine hydrolase: HA039_19535.
Step 5: Dehypoxanthine futalosine => Cyclic dehypoxanthine futalosine. Dehypoxanthine futalosine + S-Adenosyl-L-methionine <=> Cyclic dehypoxanthine futalosine + 5'-Deoxyadenosine + L-Methionine (R08588, EC 1.21.98.1). Catalysed by cyclic dehypoxanthinyl futalosine synthase: mqnC (HA039_13950).
Step 6: Cyclic dehypoxanthine futalosine => 1,4-Dihydroxy-6-naphthoate. Cyclic dehypoxanthine futalosine <=> 1,4-Dihydroxy-6-naphthoate + Glycerone (R08589, EC 4.1.99.29). Catalysed by 5,8-dihydroxy-2-naphthoate synthase: HA039_19530.

Further reactions:
- 4-Hydroxybenzoate + all-trans-Polyprenyl diphosphate => 4-Hydroxy-3-polyprenylbenzoate. all-trans-Polyprenyl diphosphate + 4-Hydroxybenzoate <=> 4-Hydroxy-3-polyprenylbenzoate + Diphosphate (R05000, EC 2.5.1.39). Catalysed by 4-hydroxybenzoate polyprenyltransferase: HA039_14070.
- 2-Methoxy-6-all-trans-polyprenyl-1,4-benzoquinol => 5-Methoxy-2-methyl-3-(all-trans-polyprenyl)benzene-1,4-diol. S-Adenosyl-L-methionine + 2-Methoxy-6-all-trans-polyprenyl-1,4-benzoquinol <=> S-Adenosyl-L-homocysteine + 5-Methoxy-2-methyl-3-(all-trans-polyprenyl)benzene-1,4-diol (R09737, EC 2.1.1.201). Catalysed by demethylmenaquinone methyltransferase / 2-methoxy-6-polyprenyl-1,4-benzoquinol methylase: HA039_13940.
- Demethylmenaquinol => Menaquinol. Demethylmenaquinol + S-Adenosyl-L-methionine <=> Menaquinol + S-Adenosyl-L-homocysteine (R09736, EC 2.1.1.163). Catalysed by demethylmenaquinone methyltransferase / 2-methoxy-6-polyprenyl-1,4-benzoquinol methylase: HA039_13940.
- 4-Hydroxy-3-polyprenylbenzoate => 2-Polyprenylphenol. 2-Polyprenylphenol + CO2 <=> 4-Hydroxy-3-polyprenylbenzoate (R04985, EC 4.1.1.98). Catalysed by 4-hydroxy-3-polyprenylbenzoate decarboxylase: HA039_14075; flavin prenyltransferase: HA039_14060.
- Phylloquinone => Phylloquinol. Phylloquinone + NADH + H+ <=> Phylloquinol + NAD+ (R03816, EC 1.6.5.2). Catalysed by NAD(P)H dehydrogenase (quinone): wrbA (HA039_06555), HA039_02235; NAD(P)H dehydrogenase (quinone): HA039_13740.
- Menaquinone => Menaquinol. Menaquinone + H+ + NADH <=> Menaquinol + NAD+ (R02964, EC 1.6.5.2). Catalysed by NAD(P)H dehydrogenase (quinone): wrbA, HA039_02235; NAD(P)H dehydrogenase (quinone): HA039_13740.
- 3-(4-Hydroxyphenyl)pyruvate => Homogentisate. 3-(4-Hydroxyphenyl)pyruvate + Oxygen <=> Homogentisate + CO2 (R02521, EC 1.13.11.27). Catalysed by 4-hydroxyphenylpyruvate dioxygenase: hppD (HA039_22045).
- 2-Polyprenyl-6-methoxy-1,4-benzoquinone + S-Adenosyl-L-methionine <=> 2-Polyprenyl-3-methyl-6-methoxy-1,4-benzoquinone + S-Adenosyl-L-homocysteine (R08774). Catalysed by demethylmenaquinone methyltransferase / 2-methoxy-6-polyprenyl-1,4-benzoquinol methylase: HA039_13940.

Name of this pathway: Ubiquinone and other terpenoid-quinone biosynthesis - Streptomyces liangshanensis
KEGG pathway slia00130
Class: Metabolism > Metabolism of cofactors and vitamins

Ubiquinone (UQ), also called coenzyme Q, and plastoquinone (PQ) are electron carriers in oxidative phosphorylation and photosynthesis, respectively. The quinoid nucleus of ubiquinone is derived from the shikimate pathway; 4-hydroxybenzoate is directly formed from chorismate in bacteria, while it can be formed from either chorismate or tyrosine in yeast. The following biosynthesis of terpenoid moiety involves reactions of prenylation, decarboxylation, and three hydroxylations alternating with three methylations. The order of these reactions are somewhat different between bacteria and yeast. Phylloquinone (vitamin K1), menaquinone (vitamin K2), and tocopherol (vitamin E) are fat-soluble vitamins. Phylloquinone is a compound present in all photosynthetic plants serving as a cofactor for photosystem I-mediated electron transport. Menaquinone is an obligatory component of the electron-transfer pathway in bacteria.

Modules complete in this genome:
- Menaquinone biosynthesis, futalosine pathway (M00930)
